Lysine biosynthesis - Andreesenella acetica
KEGG pathway cace00300
Organism: Andreesenella acetica (Prokaryotes > Bacteria > Clostridia > Andreesenella)
Derived from the reference map by orthology, which does not show that the pathway is active here.
Class: Metabolism > Amino acid metabolism

Lysine biosynthesis, DAP aminotransferase pathway, aspartate => lysine (module M00527, complete in this genome):
1. L-Aspartate => 4-Phospho-L-aspartate. ATP + L-Aspartate <=> ADP + 4-Phospho-L-aspartate (R00480, EC 2.7.2.4). Catalysed by aspartate kinase: dapG1 (CACET_c03840), CACET_c07110, dapG2 (CACET_c09050).
2. 4-Phospho-L-aspartate => L-Aspartate 4-semialdehyde. L-Aspartate 4-semialdehyde + Orthophosphate + NADP+ <=> 4-Phospho-L-aspartate + NADPH + H+ (R02291, EC 1.2.1.11). Catalysed by aspartate-semialdehyde dehydrogenase: asd (CACET_c09010).
3. L-Aspartate 4-semialdehyde => (2S,4S)-4-Hydroxy-2,3,4,5-tetrahydrodipicolinate. L-Aspartate 4-semialdehyde + Pyruvate <=> (2S,4S)-4-Hydroxy-2,3,4,5-tetrahydrodipicolinate + H2O (R10147, EC 4.3.3.7). Catalysed by 4-hydroxy-tetrahydrodipicolinate synthase: dapA1 (CACET_c09020), dapA2 (CACET_c11430).
4. (2S,4S)-4-Hydroxy-2,3,4,5-tetrahydrodipicolinate => 2,3,4,5-Tetrahydrodipicolinate. 2,3,4,5-Tetrahydrodipicolinate + NAD+ + H2O <=> (2S,4S)-4-Hydroxy-2,3,4,5-tetrahydrodipicolinate + NADH + H+ (R04198, EC 1.17.1.8). Catalysed by 4-hydroxy-tetrahydrodipicolinate reductase: dapB1 (CACET_c09030). Alternatively: 2,3,4,5-Tetrahydrodipicolinate + NADP+ + H2O <=> (2S,4S)-4-Hydroxy-2,3,4,5-tetrahydrodipicolinate + NADPH + H+ (R04199, EC 1.17.1.8). Catalysed by 4-hydroxy-tetrahydrodipicolinate reductase: dapB1.
5. 2,3,4,5-Tetrahydrodipicolinate <=> LL-2,6-Diaminoheptanedioate. LL-2,6-Diaminoheptanedioate + 2-Oxoglutarate <=> 2,3,4,5-Tetrahydrodipicolinate + L-Glutamate + H2O (R07613, EC 2.6.1.83). Catalysed by LL-diaminopimelate aminotransferase: dapL2 (CACET_c11490).
6. LL-2,6-Diaminoheptanedioate <=> meso-2,6-Diaminoheptanedioate (R02735, EC 5.1.1.7). Catalysed by diaminopimelate epimerase: dapF (CACET_c21010).
7. meso-2,6-Diaminoheptanedioate => L-Lysine. meso-2,6-Diaminoheptanedioate <=> L-Lysine + CO2 (R00451, EC 4.1.1.20). Catalysed by diaminopimelate decarboxylase: lysA (CACET_c35400).

Lysine biosynthesis, succinyl-DAP pathway, aspartate => lysine (module M00016, partly present):
1. L-Aspartate => 4-Phospho-L-aspartate. Reaction R00480 (dapG1, CACET_c07110, dapG2), as in step 1 of module M00527.
2. 4-Phospho-L-aspartate => L-Aspartate 4-semialdehyde. Reaction R02291 (asd), as in step 2 of module M00527.
3. L-Aspartate 4-semialdehyde => (2S,4S)-4-Hydroxy-2,3,4,5-tetrahydrodipicolinate. Reaction R10147 (dapA1, dapA2), as in step 3 of module M00527.
4. (2S,4S)-4-Hydroxy-2,3,4,5-tetrahydrodipicolinate => 2,3,4,5-Tetrahydrodipicolinate. Reaction R04198 (dapB1), as in step 4 of module M00527. Alternatively: Reaction R04199 (dapB1), as in step 4 of module M00527.
5. 2,3,4,5-Tetrahydrodipicolinate => N-Succinyl-2-L-amino-6-oxoheptanedioate. Succinyl-CoA + 2,3,4,5-Tetrahydrodipicolinate + H2O <=> CoA + N-Succinyl-2-L-amino-6-oxoheptanedioate (R04365, EC 2.3.1.117). Catalysed by 2,3,4,5-tetrahydropyridine-2,6-dicarboxylate N-succinyltransferase: dapH2 (CACET_c09750).
6. N-Succinyl-2-L-amino-6-oxoheptanedioate <=> N-Succinyl-LL-2,6-diaminoheptanedioate. N-Succinyl-LL-2,6-diaminoheptanedioate + 2-Oxoglutarate <=> N-Succinyl-2-L-amino-6-oxoheptanedioate + L-Glutamate (R04475, EC 2.6.1.17). Catalysed by acetylornithine/N-succinyldiaminopimelate aminotransferase: argD1 (CACET_c06630), argD2 (CACET_c09060).
7. N-Succinyl-LL-2,6-diaminoheptanedioate => LL-2,6-Diaminoheptanedioate. Reaction R02734. No gene is listed for this step.
8. LL-2,6-Diaminoheptanedioate <=> meso-2,6-Diaminoheptanedioate. Reaction R02735 (dapF), as in step 6 of module M00527.
9. meso-2,6-Diaminoheptanedioate => L-Lysine. Reaction R00451 (lysA), as in step 7 of module M00527.

Further reactions:
* 2,3,4,5-Tetrahydrodipicolinate => N-Acetyl-L-2-amino-6-oxopimelate. 2,3,4,5-Tetrahydrodipicolinate + Acetyl-CoA + H2O <=> N-Acetyl-L-2-amino-6-oxopimelate + CoA (R04364, EC 2.3.1.89). Catalysed by tetrahydrodipicolinate N-acetyltransferase: dapH1 (CACET_c09040).
* meso-2,6-Diaminoheptanedioate => UDP-N-acetylmuramoyl-L-alanyl-gamma-D-glutamyl-meso-2,6-diaminopimelate. ATP + UDP-N-acetylmuramoyl-L-alanyl-D-glutamate + meso-2,6-Diaminoheptanedioate <=> ADP + Orthophosphate + UDP-N-acetylmuramoyl-L-alanyl-gamma-D-glutamyl-meso-2,6-diaminopimelate (R02788, EC 6.3.2.13). Catalysed by UDP-N-acetylmuramoyl-L-alanyl-D-glutamate--2,6-diaminopimelate ligase: murE1 (CACET_c08000), murE2 (CACET_c21840).
* UDP-N-acetylmuramoyl-L-alanyl-gamma-D-glutamyl-meso-2,6-diaminopimelate => UDP-N-acetylmuramoyl-L-alanyl-D-glutamyl-6-carboxy-L-lysyl-D-alanyl-D-alanine. ATP + UDP-N-acetylmuramoyl-L-alanyl-gamma-D-glutamyl-meso-2,6-diaminopimelate + D-Alanyl-D-alanine <=> ADP + Orthophosphate + UDP-N-acetylmuramoyl-L-alanyl-D-glutamyl-6-carboxy-L-lysyl-D-alanyl-D-alanine (R04617, EC 6.3.2.10). Catalysed by UDP-N-acetylmuramoyl-tripeptide--D-alanyl-D-alanine ligase: murF (CACET_c21830).
* L-Homoserine <=> L-Aspartate 4-semialdehyde. L-Homoserine + NAD+ <=> L-Aspartate 4-semialdehyde + NADH + H+ (R01773, EC 1.1.1.3). Catalysed by homoserine dehydrogenase: hom (CACET_c37390).
* L-Homoserine <=> L-Aspartate 4-semialdehyde. L-Homoserine + NADP+ <=> L-Aspartate 4-semialdehyde + NADPH + H+ (R01775, EC 1.1.1.3). Catalysed by homoserine dehydrogenase: hom.

Compounds on the reference map, across all species:
Acetyl-CoA; 2-Oxoglutarate; L-Lysine; L-Aspartate; L-Homoserine; 2-Oxoadipate; L-Aspartate 4-semialdehyde; N6-(L-1,3-Dicarboxypropyl)-L-lysine; LL-2,6-Diaminoheptanedioate; meso-2,6-Diaminoheptanedioate; L-2-Aminoadipate; (R)-2-Hydroxybutane-1,2,4-tricarboxylate; 4-Phospho-L-aspartate; L-2-Amino-6-oxoheptanedioate; 2,3,4,5-Tetrahydrodipicolinate; (Z)-But-1-ene-1,2,4-tricarboxylate; L-2-Aminoadipate 6-semialdehyde; N6-Acetyl-LL-2,6-diaminoheptanedioate; N-Succinyl-LL-2,6-diaminoheptanedioate; N-Succinyl-2-L-amino-6-oxoheptanedioate; UDP-N-acetylmuramoyl-L-alanyl-gamma-D-glutamyl-meso-2,6-diaminopimelate; UDP-N-acetylmuramoyl-L-alanyl-D-glutamyl-6-carboxy-L-lysyl-D-alanyl-D-alanine; alpha-Aminoadipoyl-S-acyl enzyme; N-Acetyl-L-2-amino-6-oxopimelate; L-2-Aminoadipate adenylate; Homoisocitrate; L-Pyrrolysine; LysW-gamma-L-alpha-aminoadipate; LysW-gamma-L-alpha-aminoadipyl 6-phosphate; LysW-gamma-L-alpha-aminoadipate 6-semialdehyde; LysW-gamma-L-lysine; (2S,4S)-4-Hydroxy-2,3,4,5-tetrahydrodipicolinate; (2R,3R)-3-Methylornithine; (2R,3R)-3-Methylornithinyl-N6-lysine; (2R,3R)-3-Methylglutamyl-5-semialdehyde-N6-lysine

Modules complete in this genome:
* Lysine biosynthesis, DAP aminotransferase pathway, aspartate => lysine (M00527)

Related pathways:
* Glycolysis / Gluconeogenesis; Citrate cycle (TCA cycle); Alanine, aspartate and glutamate metabolism; Glycine, serine and threonine metabolism; Lysine degradation; Peptidoglycan biosynthesis; Pyruvate metabolism
